Heme biosynthesis in Paenalcaligenes hominis microbial

Genome GCF_002005365.1 (Betaproteobacteria); 8 of 14 orthologous groups present.

- HemA, Glutamyl-tRNA reductase (COG0373; EC 1.2.1.70): PAEH1_RS09925 (WP_077735015.1, 425 aa)
- HemB, Delta-aminolevulinic acid dehydratase (porphobilinogen synthase) (COG0113; EC 4.2.1.24): PAEH1_RS07820 (WP_077734058.1, 338 aa)
- HemC, Porphobilinogen deaminase (COG0181; EC 2.5.1.61): PAEH1_RS02905 (WP_077733320.1, 313 aa)
- HemD, Uroporphyrinogen-III synthase (COG1587; EC 4.2.1.75): PAEH1_RS02900 (WP_254045899.1, 262 aa)
- HemF, Coproporphyrinogen III oxidase, oxygen-dependent (COG0408; EC 1.3.3.3): PAEH1_RS04790 (WP_077733612.1, 304 aa)
- HemN, Coproporphyrinogen III oxidase, SAM-dependent (COG0635; EC 1.3.98.3): PAEH1_RS00875 (WP_077732991.1, 466 aa)
- HemJ, Protoporphyrinogen oxidase HemJ (COG1981; EC 1.3.99.-): PAEH1_RS04895 (WP_077733627.1, 140 aa)
- HemH, Protoheme ferro-lyase (ferrochelatase) (COG0276; EC 4.99.1.1): PAEH1_RS00460 (WP_077732936.1, 345 aa)
Not found in this genome: GlnS (COG0008), HemL (COG0001), HemE (COG0407), FldA (COG0716), HemY (COG1232), CysG2 (COG1648)
